MapMan bin: Protein homeostasis > ubiquitin-proteasome system > ubiquitin-fold protein deconjugation > ubiquitin deconjugation > OTU deubiquitinase activities > deubiquitinase (OTU5)
Species: Allium sativum
Database: MapMan bin assignment (PLAZA 5.0)
Identifier: 19.2.3.1.2.4
Parent bin: Protein homeostasis > ubiquitin-proteasome system > ubiquitin-fold protein deconjugation > ubiquitin deconjugation > OTU deubiquitinase activities

Genes assigned to this bin (1):
- Asa8G01805
